Glycerophospholipid metabolism in Klebsiella sp OBRC7 (part 2 of 2)
Subsystem of AGORA2 Klebsiella sp OBRC7, a genome-scale metabolic model of Klebsiella sp OBRC7, version 2.01. It holds 191 reactions and 36 genes.
Reactions are grouped by the subsystem they have in other AGORA2 strains.

100. anteisoheptadecanoyl-1-acylglycerol-3-phosphate O-acyltransferase, EC 2.3.1.51
   1-anteisoheptadecanoyl-sn-glycerol 3-phosphate (14-methyl-hexadecanoyl, anteiso-C17) + fa12coa,Anteiso-C17:0 CoA Anteisoheptadecanoyl-CoA → CoA + 1,2-dianteisoheptadecanoyl-sn-glycerol 3-phosphate (14-methyl-hexadecanoyl, anteiso-C17)  (cytoplasm)
   Genes: HMPREF1144_RS23095
   MetaNetX MNXR28671

101. anteisoheptadecanoyl-phosphatidate cytidylyltransferase, EC 2.7.7.41
   CTP + H+ + 1,2-dianteisoheptadecanoyl-sn-glycerol 3-phosphate (14-methyl-hexadecanoyl, anteiso-C17) → CDP-1,2-dianteisoheptadecanoylglycerol (14-methyl-hexadecanoyl, anteiso-C17) + Diphosphate  (cytoplasm)
   Genes: HMPREF1144_RS27070
   MetaNetX MNXR80502

102. anteisoheptadecanoyl-CDPdiacylglycerolsn-glycerol-3-phosphate 3-phosphatidyltransferase, EC 2.7.8.5
   CDP-1,2-dianteisoheptadecanoylglycerol (14-methyl-hexadecanoyl, anteiso-C17) + Glycerol 3-phosphate → CMP + H+ + Phosphatidylglycerophosphate (14-methyl-hexadecanoyl, anteiso-C17)  (cytoplasm)
   Genes: HMPREF1144_RS04630
   MetaNetX MNXR28717

103. anteisoheptadecanoyl-Phosphatidylglycerophosphate phosphohydrolase, EC 3.1.3.27
   H2O + Phosphatidylglycerophosphate (14-methyl-hexadecanoyl, anteiso-C17) → Phosphatidylglycerol (14-methyl-hexadecanoyl, anteiso-C17) + phosphate  (cytoplasm)
   Genes: HMPREF1144_RS18185 or HMPREF1144_RS17470
   MetaNetX MNXR28723

104. anteisoheptadecanoyl-CDPdiacylglycerol-serine O-phosphatidyltransferase, EC 2.7.8.8
   CDP-1,2-dianteisoheptadecanoylglycerol (14-methyl-hexadecanoyl, anteiso-C17) + L-serine → CMP + H+ + Phosphatidylserine (14-methyl-hexadecanoyl, anteiso-C17)  (cytoplasm)
   Genes: HMPREF1144_RS25185
   MetaNetX MNXR28684

105. anteisoheptadecanoyl-phosphatidylserine decarboxylase, EC 4.1.1.65
   H+ + Phosphatidylserine (14-methyl-hexadecanoyl, anteiso-C17) → CO2 + Phosphatidylethanolamine (14-methyl-hexadecanoyl, anteiso-C17)  (cytoplasm)
   Genes: HMPREF1144_RS20910
   MetaNetX MNXR28690

106. isotetradecanoyl-glycerol-3-phosphate O-acyltransferase, EC 2.3.1.15
   Glycerol 3-phosphate + H+ + fa1coa,Iso-C14:0 CoA Isotetradecanoyl-CoA → 1-isotetradecanoyl-sn-glycerol 3-phosphate (12-methyl-tridecanoyl, iso-C14) + CoA  (cytoplasm)
   Genes: HMPREF1144_RS27625 or (HMPREF1144_RS03195 and HMPREF1144_RS16740)
   MetaNetX MNXR28664

107. isotetradecanoyl-1-acylglycerol-3-phosphate O-acyltransferase, EC 2.3.1.51
   1-isotetradecanoyl-sn-glycerol 3-phosphate (12-methyl-tridecanoyl, iso-C14) + fa1coa,Iso-C14:0 CoA Isotetradecanoyl-CoA → CoA + H+ + 1,2-diisotetradecanoyl-sn-glycerol 3-phosphate (12-methyl-tridecanoyl, iso-C14)  (cytoplasm)
   Genes: HMPREF1144_RS23095
   MetaNetX MNXR28673

108. isotetradecanoyl-phosphatidate cytidylyltransferase, EC 2.7.7.41
   CTP + H+ + 1,2-diisotetradecanoyl-sn-glycerol 3-phosphate (12-methyl-tridecanoyl, iso-C14) → CDP-1,2-diisotetradecanoylglycerol (12-methyl-tridecanoyl, iso-C14) + Diphosphate  (cytoplasm)
   Genes: HMPREF1144_RS27070
   MetaNetX MNXR80503

109. isotetradecanoyl-CDPdiacylglycerolsn-glycerol-3-phosphate 3-phosphatidyltransferase, EC 2.7.8.5
   CDP-1,2-diisotetradecanoylglycerol (12-methyl-tridecanoyl, iso-C14) + Glycerol 3-phosphate → CMP + H+ + Phosphatidylglycerophosphate (12-methyltridecanoyl, iso-C14)  (cytoplasm)
   Genes: HMPREF1144_RS04630
   MetaNetX MNXR28718

110. isotetradecanoyl-Phosphatidylglycerophosphate phosphohydrolase, EC 3.1.3.27
   H2O + Phosphatidylglycerophosphate (12-methyltridecanoyl, iso-C14) → Phosphatidylglycerol (12-methyltridecanoyl, iso-C14) + phosphate  (cytoplasm)
   Genes: HMPREF1144_RS18185 or HMPREF1144_RS17470
   MetaNetX MNXR28724

111. isotetradecanoyl-CDPdiacylglycerol-serine O-phosphatidyltransferase, EC 2.7.8.8
   CDP-1,2-diisotetradecanoylglycerol (12-methyl-tridecanoyl, iso-C14) + L-serine → CMP + H+ + Phosphatidylserine (12-methyl-tridecanoyl, iso-C14)  (cytoplasm)
   Genes: HMPREF1144_RS25185
   MetaNetX MNXR28685

112. isotetradecanoyl-phosphatidylserine decarboxylase, EC 4.1.1.65
   H+ + Phosphatidylserine (12-methyl-tridecanoyl, iso-C14) → CO2 + Phosphatidylethanolamine (12-methyl-tridecanoyl, iso-C14)  (cytoplasm)
   Genes: HMPREF1144_RS20910
   MetaNetX MNXR28691

113. isopentadecanoyl-glycerol-3-phosphate O-acyltransferase, EC 2.3.1.15
   Glycerol 3-phosphate + H+ + fa3coa,Iso-C15:0 CoA Isopentadecanoyl-CoA → 1-isopentadecanoyl-sn-glycerol 3-phosphate (13-methyl-tetradecanoyl, iso-C15) + CoA  (cytoplasm)
   Genes: HMPREF1144_RS27625 or (HMPREF1144_RS16740 and HMPREF1144_RS03195)
   MetaNetX MNXR28665

114. isopentadecanoyl-1-acylglycerol-3-phosphate O-acyltransferase, EC 2.3.1.51
   1-isopentadecanoyl-sn-glycerol 3-phosphate (13-methyl-tetradecanoyl, iso-C15) + fa3coa,Iso-C15:0 CoA Isopentadecanoyl-CoA → CoA + H+ + 1,2-diisopentadecanoyl-sn-glycerol 3-phosphate (13-methyl-tetradecanoyl, iso-C15)  (cytoplasm)
   Genes: HMPREF1144_RS23095
   MetaNetX MNXR28674

115. isopentadecanoyl-phosphatidate cytidylyltransferase, EC 2.7.7.41
   CTP + H+ + 1,2-diisopentadecanoyl-sn-glycerol 3-phosphate (13-methyl-tetradecanoyl, iso-C15) → CDP-1,2-diisopentadecanoylglycerol (13-methyl-tetradecanoyl, iso-C15) + Diphosphate  (cytoplasm)
   Genes: HMPREF1144_RS27070
   MetaNetX MNXR80504

116. isopentadecanoyl-CDPdiacylglycerolsn-glycerol-3-phosphate 3-phosphatidyltransferase, EC 2.7.8.5
   CDP-1,2-diisopentadecanoylglycerol (13-methyl-tetradecanoyl, iso-C15) + Glycerol 3-phosphate → CMP + H+ + Phosphatidylglycerophosphate (13-methyltetradecanoyl, iso-C15)  (cytoplasm)
   Genes: HMPREF1144_RS04630
   MetaNetX MNXR28719

117. isopentadecanoyl-Phosphatidylglycerophosphate phosphohydrolase, EC 3.1.3.27
   H2O + Phosphatidylglycerophosphate (13-methyltetradecanoyl, iso-C15) → Phosphatidylglycerol (13-methyltetradecanoyl, iso-C15) + phosphate  (cytoplasm)
   Genes: HMPREF1144_RS18185 or HMPREF1144_RS17470
   MetaNetX MNXR28725

118. isopentadecanoyl-CDPdiacylglycerol-serine O-phosphatidyltransferase, EC 2.7.8.8
   CDP-1,2-diisopentadecanoylglycerol (13-methyl-tetradecanoyl, iso-C15) + L-serine → CMP + H+ + Phosphatidylserine (13-methyl-tetradecanoyl, iso-C15)  (cytoplasm)
   Genes: HMPREF1144_RS25185
   MetaNetX MNXR28686

119. isopentadecanoyl-phosphatidylserine decarboxylase, EC 4.1.1.65
   H+ + Phosphatidylserine (13-methyl-tetradecanoyl, iso-C15) → CO2 + Phosphatidylethanolamine (13-methyl-tetradecanoyl, iso-C15)  (cytoplasm)
   Genes: HMPREF1144_RS20910
   MetaNetX MNXR28692

120. isohexadecanoyl-glycerol-3-phosphate O-acyltransferase, EC 2.3.1.15
   Glycerol 3-phosphate + H+ + fa6coa,Iso-C16:0 CoA Isohexadecanoyl-CoA → 1-isohexadecanoyl-sn-glycerol 3-phosphate (14-methyl-pentadecanoyl, iso-C16) + CoA  (cytoplasm)
   Genes: HMPREF1144_RS27625 or (HMPREF1144_RS03195 and HMPREF1144_RS16740)
   MetaNetX MNXR28667

121. isohexadecanoyl-1-acylglycerol-3-phosphate O-acyltransferase, EC 2.3.1.51
   1-isohexadecanoyl-sn-glycerol 3-phosphate (14-methyl-pentadecanoyl, iso-C16) + fa6coa,Iso-C16:0 CoA Isohexadecanoyl-CoA → CoA + H+ + 1,2-diisohexadecanoyl-sn-glycerol 3-phosphate (14-methyl-pentadecanoyl, iso-C16)  (cytoplasm)
   Genes: HMPREF1144_RS23095
   MetaNetX MNXR28676

122. isohexadecanoyl-phosphatidate cytidylyltransferase, EC 2.7.7.41
   CTP + H+ + 1,2-diisohexadecanoyl-sn-glycerol 3-phosphate (14-methyl-pentadecanoyl, iso-C16) → CDP-1,2-diisohexadecanoylglycerol (14-methyl-pentadecanoyl, iso-C16) + Diphosphate  (cytoplasm)
   Genes: HMPREF1144_RS27070
   MetaNetX MNXR80506

123. isohexadecanoyl-CDPdiacylglycerolsn-glycerol-3-phosphate 3-phosphatidyltransferase, EC 2.7.8.5
   CDP-1,2-diisohexadecanoylglycerol (14-methyl-pentadecanoyl, iso-C16) + Glycerol 3-phosphate → CMP + H+ + Phosphatidylglycerophosphate (14-methylpentadecanoyl, iso-C16)  (cytoplasm)
   Genes: HMPREF1144_RS04630
   MetaNetX MNXR28721

124. isohexadecanoyl-Phosphatidylglycerophosphate phosphohydrolase, EC 3.1.3.27
   H2O + Phosphatidylglycerophosphate (14-methylpentadecanoyl, iso-C16) → Phosphatidylglycerol (14-methylpentadecanoyl, iso-C16) + phosphate  (cytoplasm)
   Genes: HMPREF1144_RS18185 or HMPREF1144_RS17470
   MetaNetX MNXR28727

125. isohexadecanoyl-CDPdiacylglycerol-serine O-phosphatidyltransferase, EC 2.7.8.8
   CDP-1,2-diisohexadecanoylglycerol (14-methyl-pentadecanoyl, iso-C16) + L-serine → CMP + H+ + Phosphatidylserine (14-methyl-pentadecanoyl, iso-C16)  (cytoplasm)
   Genes: HMPREF1144_RS25185
   MetaNetX MNXR28688

126. isohexadecanoyl-phosphatidylserine decarboxylase, EC 4.1.1.65
   H+ + Phosphatidylserine (14-methyl-pentadecanoyl, iso-C16) → CO2 + Phosphatidylethanolamine (14-methyl-pentadecanoyl, iso-C16)  (cytoplasm)
   Genes: HMPREF1144_RS20910
   MetaNetX MNXR28694

127. isoheptadecanoyl-glycerol-3-phosphate O-acyltransferase, EC 2.3.1.15
   Glycerol 3-phosphate + fa11coa, Iso-C17:0 CoA Isoheptadecanoyl-CoA → 1-isoheptadecanoyl-sn-glycerol 3-phosphate (15-methyl-hexadecanoyl, iso-C17) + CoA  (cytoplasm)
   Genes: HMPREF1144_RS27625 or (HMPREF1144_RS16740 and HMPREF1144_RS03195)
   MetaNetX MNXR28662

128. isoheptadecanoyl-1-acylglycerol-3-phosphate O-acyltransferase, EC 2.3.1.51
   1-isoheptadecanoyl-sn-glycerol 3-phosphate (15-methyl-hexadecanoyl, iso-C17) + fa11coa, Iso-C17:0 CoA Isoheptadecanoyl-CoA → CoA + 1,2-diisoheptadecanoyl-sn-glycerol 3-phosphate (15-methyl-hexadecanoyl, iso-C17)  (cytoplasm)
   Genes: HMPREF1144_RS23095
   MetaNetX MNXR28672

129. isoheptadecanoyl-phosphatidate cytidylyltransferase, EC 2.7.7.41
   CTP + H+ + 1,2-diisoheptadecanoyl-sn-glycerol 3-phosphate (15-methyl-hexadecanoyl, iso-C17) → CDP-1,2-diisoheptadecanoylglycerol (15-methyl-hexadecanoyl, iso-C17) + Diphosphate  (cytoplasm)
   Genes: HMPREF1144_RS27070
   MetaNetX MNXR80501

130. isoheptadecanoyl-CDPdiacylglycerolsn-glycerol-3-phosphate 3-phosphatidyltransferase, EC 2.7.8.5
   CDP-1,2-diisoheptadecanoylglycerol (15-methyl-hexadecanoyl, iso-C17) + Glycerol 3-phosphate → CMP + H+ + Phosphatidylglycerophosphate (15-methyl-hexadecanoyl, iso-C17)  (cytoplasm)
   Genes: HMPREF1144_RS04630
   MetaNetX MNXR28716

131. isoheptadecanoyl-Phosphatidylglycerophosphate phosphohydrolase, EC 3.1.3.27
   H2O + Phosphatidylglycerophosphate (15-methyl-hexadecanoyl, iso-C17) → Phosphatidylglycerol (15-methyl-hexadecanoyl, iso-C17) + phosphate  (cytoplasm)
   Genes: HMPREF1144_RS18185 or HMPREF1144_RS17470
   MetaNetX MNXR28722

132. isoheptadecanoyl-CDPdiacylglycerol-serine O-phosphatidyltransferase, EC 2.7.8.8
   CDP-1,2-diisoheptadecanoylglycerol (15-methyl-hexadecanoyl, iso-C17) + L-serine → CMP + H+ + Phosphatidylserine (15-methyl-hexadecanoyl, iso-C17)  (cytoplasm)
   Genes: HMPREF1144_RS25185
   MetaNetX MNXR28683

133. isoheptadecanoyl-phosphatidylserine decarboxylase, EC 4.1.1.65
   H+ + Phosphatidylserine (15-methyl-hexadecanoyl, iso-C17) → CO2 + Phosphatidylethanolamine (15-methyl-hexadecanoyl, iso-C17)  (cytoplasm)
   Genes: HMPREF1144_RS20910
   MetaNetX MNXR28689

134. glycerol-3-phosphate dehydrogenase (NADP), EC 1.1.1.94
   Glycerol 3-phosphate + NADP+ → Dihydroxyacetone phosphate + H+ + NADPH  (cytoplasm)
   Genes: HMPREF1144_RS10760
   Rhea 11099; KEGG R00844; MetaNetX MNXR99877

135. glycerol-3-phosphate dehydrogenase (ubiquinone-8), EC 1.1.99.5
   Glycerol 3-phosphate + Ubiquinone-8 → Dihydroxyacetone phosphate + Ubiquinol-8  (cytoplasm)
   Genes: HMPREF1144_RS29155 or (HMPREF1144_RS22440 and HMPREF1144_RS22435)
   MetaNetX MNXR69074

136. glycerol-3-phosphate dehydrogenase (menaquinone-8), EC 1.1.99.5
   Glycerol 3-phosphate + Menaquinone 8 → Dihydroxyacetone phosphate + Menaquinol 8  (cytoplasm)
   Genes: HMPREF1144_RS29155 or (HMPREF1144_RS22435 and HMPREF1144_RS22440)
   MetaNetX MNXR26706

137. glycerol-3-phosphate dehydrogenase (demethylmenaquinone-8), EC 1.1.99.5
   2-Demethylmenaquinone 8 + Glycerol 3-phosphate → 2-Demethylmenaquinol 8 + Dihydroxyacetone phosphate  (cytoplasm)
   Genes: HMPREF1144_RS29155 or (HMPREF1144_RS22440 and HMPREF1144_RS22435)
   MetaNetX MNXR69075

138. glycerol 3 phosphate dehydrogenase FAD irreversible
   FAD + Glycerol 3-phosphate → Dihydroxyacetone phosphate + FADH2  (cytoplasm)
   Genes: HMPREF1144_RS22440 or HMPREF1144_RS29155 or HMPREF1144_RS22435

139. Phosphatidylserine syntase (n-C14:0), EC 2.7.8.8
   CDP-1,2-ditetradecanoylglycerol + L-serine → CMP + H+ + phosphatidylserine (ditetradecanoyl, n-C14:0)  (cytoplasm)
   Genes: HMPREF1144_RS25185
   MetaNetX MNXR69813

140. Phosphatidylserine decarboxylase (n-C14:0), EC 4.1.1.65
   H+ + phosphatidylserine (ditetradecanoyl, n-C14:0) → CO2 + phosphatidylethanolamine (ditetradecanoyl, n-C14:0)  (cytoplasm)
   Genes: HMPREF1144_RS20910
   MetaNetX MNXR69802

141. diacylglycerol kinase (n-C12:0), EC 2.7.1.107
   1,2-Diacyl-sn-glycerol (didodecanoyl, n-C12:0) + ATP → ADP + H+ + 1,2-didodecanoyl-sn-glycerol 3-phosphate  (cytoplasm)
   Genes: HMPREF1144_RS27620
   MetaNetX MNXR94179

142. diacylglycerol kinase (n-C14:0), EC 2.7.1.107
   1,2-Diacyl-sn-glycerol (ditetradecanoyl, n-C14:0) + ATP → ADP + H+ + 1,2-ditetradecanoyl-sn-glycerol 3-phosphate  (cytoplasm)
   Genes: HMPREF1144_RS27620
   MetaNetX MNXR94180

143. diacylglycerol kinase (n-C14:1), EC 2.7.1.107
   1,2-Diacyl-sn-glycerol (ditetradec-7-enoyl, n-C14:1) + ATP → ADP + H+ + 1,2-ditetradec-7-enoyl-sn-glycerol 3-phosphate  (cytoplasm)
   Genes: HMPREF1144_RS27620
   MetaNetX MNXR94181

144. diacylglycerol kinase (n-C16:0), EC 2.7.1.107
   1,2-Diacyl-sn-glycerol (dihexadecanoyl, n-C16:0) + ATP → ADP + H+ + 1,2-dihexadecanoyl-sn-glycerol 3-phosphate  (cytoplasm)
   Genes: HMPREF1144_RS27620
   MetaNetX MNXR82117

145. diacylglycerol kinase (n-C16:1), EC 2.7.1.107
   1,2-Diacyl-sn-glycerol (dihexadec-9-enoyl, n-C16:1) + ATP → ADP + H+ + 1,2-dihexadec-9-enoyl-sn-glycerol 3-phosphate  (cytoplasm)
   Genes: HMPREF1144_RS27620
   MetaNetX MNXR94182

146. diacylglycerol kinase (n-C18:0), EC 2.7.1.107
   1,2-Diacyl-sn-glycerol (dioctadecanoyl, n-C18:0) + ATP → ADP + H+ + 1,2-dioctadecanoyl-sn-glycerol 3-phosphate  (cytoplasm)
   Genes: HMPREF1144_RS27620
   MetaNetX MNXR94183

147. diacylglycerol kinase (n-C18:1), EC 2.7.1.107
   1,2-Diacyl-sn-glycerol (dioctadec-11-enoyl, n-C18:1) + ATP → ADP + H+ + 1,2-dioctadec-11-enoyl-sn-glycerol 3-phosphate  (cytoplasm)
   Genes: HMPREF1144_RS27620
   MetaNetX MNXR94184

148. Glycerophosphodiester Phosphodiesterase (Glycerophosphocholine), EC 3.1.4.2, 3.1.4.46
   sn-Glycero-3-phosphocholine + H2O → Choline + Glycerol 3-phosphate + H+  (cytoplasm)
   Genes: HMPREF1144_RS01940 or HMPREF1144_RS21635 or HMPREF1144_RS22425
   Rhea 16064; KEGG R01030; MetaNetX MNXR100410

149. anteisoheptadecanoyl-Diacylglycerol kinase, EC 2.7.1.107
   1,2-Dianteisoheptadecanoyl-sn-glycerol + ATP → ADP + H+ + 1,2-dianteisoheptadecanoyl-sn-glycerol 3-phosphate (14-methyl-hexadecanoyl, anteiso-C17)  (cytoplasm)
   Genes: HMPREF1144_RS27620
   MetaNetX MNXR28711

150. anteisopentadecanoyl-Diacylglycerol kinase, EC 2.7.1.107
   1,2-Dianteisopentadecanoyl-sn-glycerol + ATP → ADP + H+ + 1,2-dianteisopentadecanoyl-sn-glycerol 3-phosphate (12-methyl-tetradecanoyl, anteiso-C15)  (cytoplasm)
   Genes: HMPREF1144_RS27620
   MetaNetX MNXR28714

151. isoheptadecanoyl-Diacylglycerol kinase, EC 2.7.1.107
   1,2-Diisoheptadecanoyl-sn-glycerol + ATP → ADP + H+ + 1,2-diisoheptadecanoyl-sn-glycerol 3-phosphate (15-methyl-hexadecanoyl, iso-C17)  (cytoplasm)
   Genes: HMPREF1144_RS27620
   MetaNetX MNXR28710

152. isohexadecanoyl-Diacylglycerol kinase, EC 2.7.1.107
   1,2-Diisohexadecanoyl-sn-glycerol + ATP → ADP + H+ + 1,2-diisohexadecanoyl-sn-glycerol 3-phosphate (14-methyl-pentadecanoyl, iso-C16)  (cytoplasm)
   Genes: HMPREF1144_RS27620
   MetaNetX MNXR28715

153. isopentadecanoyl-Diacylglycerol kinase, EC 2.7.1.107
   1,2-Diisopentadecanoyl-sn-glycerol + ATP → ADP + H+ + 1,2-diisopentadecanoyl-sn-glycerol 3-phosphate (13-methyl-tetradecanoyl, iso-C15)  (cytoplasm)
   Genes: HMPREF1144_RS27620
   MetaNetX MNXR28713

154. isotetradecanoyl-Diacylglycerol kinase, EC 2.7.1.107
   1,2-Diisotetradecanoyl-sn-glycerol + ATP → ADP + H+ + 1,2-diisotetradecanoyl-sn-glycerol 3-phosphate (12-methyl-tridecanoyl, iso-C14)  (cytoplasm)
   Genes: HMPREF1144_RS27620
   MetaNetX MNXR28712

155. Lysophospholipase L1 (2-acylglycerophosphoethanolamine, n-C12:0), EC 3.1.1.5
   1-Acyl-sn-glycero-3-phosphoethanolamine (n-C12:0) + H2O → laurate + sn-Glycero-3-phosphoethanolamine + H+  (cytoplasm)
   Genes: HMPREF1144_RS02095
   MetaNetX MNXR94194

156. Glycerophosphodiester phosphodiesterase (Glycerophosphoethanolamine), EC 3.1.4.46
   sn-Glycero-3-phosphoethanolamine + H2O → Ethanolamine + Glycerol 3-phosphate + H+  (cytoplasm)
   Genes: HMPREF1144_RS01940 or HMPREF1144_RS21635 or HMPREF1144_RS22425
   MetaNetX MNXR2803

157. Lysophospholipase L1 (2-acylglycerophosphoethanolamine, n-C14:0), EC 3.1.1.5
   1-Acyl-sn-glycero-3-phosphoethanolamine (n-C14:0) + H2O → sn-Glycero-3-phosphoethanolamine + H+ + tetradecanoate (n-C14:0)  (cytoplasm)
   Genes: HMPREF1144_RS02095
   MetaNetX MNXR3277

158. Lysophospholipase L1 (2-acylglycerophosphoethanolamine, n-C14:1), EC 3.1.1.5
   1-Acyl-sn-glycero-3-phosphoethanolamine (n-C14:1) + H2O → sn-Glycero-3-phosphoethanolamine + H+ + tetradecenoate (n-C14:1)  (cytoplasm)
   Genes: HMPREF1144_RS02095
   MetaNetX MNXR94195

159. Lysophospholipase L1 (2-acylglycerophosphoethanolamine, n-C16:0), EC 3.1.1.5
   1-Acyl-sn-glycero-3-phosphoethanolamine (n-C16:0) + H2O → sn-Glycero-3-phosphoethanolamine + H+ + Hexadecanoate (n-C16:0)  (cytoplasm)
   Genes: HMPREF1144_RS02095
   MetaNetX MNXR3279

160. Lysophospholipase L1 (2-acylglycerophosphoethanolamine, n-C16:1), EC 3.1.1.5
   1-Acyl-sn-glycero-3-phosphoethanolamine (n-C16:1) + H2O → sn-Glycero-3-phosphoethanolamine + H+ + Hexadecenoate (n-C16:1)  (cytoplasm)
   Genes: HMPREF1144_RS02095
   MetaNetX MNXR94196

161. Lysophospholipase L1 (2-acylglycerophosphoethanolamine, n-C18:0), EC 3.1.1.5
   1-Acyl-sn-glycero-3-phosphoethanolamine (n-C18:0) + H2O → sn-Glycero-3-phosphoethanolamine + H+ + octadecanoate (n-C18:0)  (cytoplasm)
   Genes: HMPREF1144_RS02095
   MetaNetX MNXR80382

162. Lysophospholipase L1 (2-acylglycerophosphoethanolamine, n-C18:1), EC 3.1.1.5
   1-Acyl-sn-glycero-3-phosphoethanolamine (n-C18:1) + H2O → sn-Glycero-3-phosphoethanolamine + H+ + octadecenoate (n-C18:1)  (cytoplasm)
   Genes: HMPREF1144_RS02095
   MetaNetX MNXR80383

163. Lysophospholipase L1 (2-acylglycerophosphoglycerol, n-C12:0), EC 3.1.1.5
   1-Acyl-sn-glycero-3-phosphoglycerol (n-C12:0) + H2O → laurate + Glycerophosphoglycerol + H+  (cytoplasm)
   Genes: HMPREF1144_RS02095
   MetaNetX MNXR94197

164. Glycerophosphodiester phosphodiesterase (Glycerophosphoglycerol), EC 3.1.4.46
   Glycerophosphoglycerol + H2O → Glycerol 3-phosphate + Glycerol + H+  (cytoplasm)
   Genes: HMPREF1144_RS01940 or HMPREF1144_RS21635 or HMPREF1144_RS22425
   MetaNetX MNXR69183

165. Lysophospholipase L1 (2-acylglycerophosphoglycerol, n-C14:0), EC 3.1.1.5
   1-Acyl-sn-glycero-3-phosphoglycerol (n-C14:0) + H2O → Glycerophosphoglycerol + H+ + tetradecanoate (n-C14:0)  (cytoplasm)
   Genes: HMPREF1144_RS02095
   MetaNetX MNXR94198

166. Lysophospholipase L1 (2-acylglycerophosphoglycerol, n-C14:1), EC 3.1.1.5
   1-Acyl-sn-glycero-3-phosphoglycerol (n-C14:1) + H2O → Glycerophosphoglycerol + H+ + tetradecenoate (n-C14:1)  (cytoplasm)
   Genes: HMPREF1144_RS02095
   MetaNetX MNXR94199

167. Lysophospholipase L1 (2-acylglycerophosphoglycerol, n-C16:0), EC 3.1.1.5
   1-Acyl-sn-glycero-3-phosphoglycerol (n-C16:0) + H2O → Glycerophosphoglycerol + H+ + Hexadecanoate (n-C16:0)  (cytoplasm)
   Genes: HMPREF1144_RS02095
   MetaNetX MNXR94200

168. Lysophospholipase L1 (2-acylglycerophosphoglycerol, n-C16:1), EC 3.1.1.5
   1-Acyl-sn-glycero-3-phosphoglycerol (n-C16:1) + H2O → Glycerophosphoglycerol + H+ + Hexadecenoate (n-C16:1)  (cytoplasm)
   Genes: HMPREF1144_RS02095
   MetaNetX MNXR94201

169. Lysophospholipase L1 (2-acylglycerophosphoglycerol, n-C18:0), EC 3.1.1.5
   1-Acyl-sn-glycero-3-phosphoglycerol (n-C18:0) + H2O → Glycerophosphoglycerol + H+ + octadecanoate (n-C18:0)  (cytoplasm)
   Genes: HMPREF1144_RS02095
   MetaNetX MNXR94202

170. Lysophospholipase L1 (2-acylglycerophosphoglycerol, n-C18:1), EC 3.1.1.5
   1-Acyl-sn-glycero-3-phosphoglycerol (n-C18:1) + H2O → Glycerophosphoglycerol + H+ + octadecenoate (n-C18:1)  (cytoplasm)
   Genes: HMPREF1144_RS02095
   MetaNetX MNXR69346

171. Lysophospholipase L2 (2-acylglycerophosphotidate, n-C12:0), EC 3.1.1.5
   2-dodecanoyl-sn-glycerol 3-phosphate + H2O → laurate + Glycerol 3-phosphate + 2 H+  (cytoplasm)
   Genes: HMPREF1144_RS02095
   MetaNetX MNXR69347

172. Lysophospholipase L2 (2-acylglycerophosphotidate, n-C14:0), EC 3.1.1.5
   2-tetradecanoyl-sn-glycerol 3-phosphate + H2O → Glycerol 3-phosphate + 2 H+ + tetradecanoate (n-C14:0)  (cytoplasm)
   Genes: HMPREF1144_RS02095
   MetaNetX MNXR69348

173. Lysophospholipase L2 (2-acylglycerophosphotidate, n-C14:1), EC 3.1.1.5
   2-tetradec-7-enoyl-sn-glycerol 3-phosphate + H2O → Glycerol 3-phosphate + 2 H+ + tetradecenoate (n-C14:1)  (cytoplasm)
   Genes: HMPREF1144_RS02095
   MetaNetX MNXR69349

174. Lysophospholipase L2 (2-acylglycerophosphotidate, n-C16:0), EC 3.1.1.5
   2-hexadecanoyl-sn-glycerol 3-phosphate + H2O → Glycerol 3-phosphate + 2 H+ + Hexadecanoate (n-C16:0)  (cytoplasm)
   Genes: HMPREF1144_RS02095
   MetaNetX MNXR83224

175. Lysophospholipase L2 (2-acylglycerophosphotidate, n-C16:1), EC 3.1.1.5
   2-hexadec-9-enoyl-sn-glycerol 3-phosphate + H2O → Glycerol 3-phosphate + 2 H+ + Hexadecenoate (n-C16:1)  (cytoplasm)
   Genes: HMPREF1144_RS02095
   MetaNetX MNXR80385

176. Lysophospholipase L2 (2-acylglycerophosphotidate, n-C18:0), EC 3.1.1.5
   2-octadecanoyl-sn-glycerol 3-phosphate + H2O → Glycerol 3-phosphate + 2 H+ + octadecanoate (n-C18:0)  (cytoplasm)
   Genes: HMPREF1144_RS02095
   MetaNetX MNXR83225

177. Lysophospholipase L2 (2-acylglycerophosphotidate, n-C18:1), EC 3.1.1.5
   2-octadec-11-enoyl-sn-glycerol 3-phosphate + H2O → Glycerol 3-phosphate + 2 H+ + octadecenoate (n-C18:1)  (cytoplasm)
   Genes: HMPREF1144_RS02095
   MetaNetX MNXR69352

178. Lysophospholipase L2 (2-acylglycerophosphoethanolamine, n-C12:0), EC 3.1.1.5
   2-Acyl-sn-glycero-3-phosphoethanolamine (n-C12:0) + H2O → laurate + sn-Glycero-3-phosphoethanolamine + H+  (cytoplasm)
   Genes: HMPREF1144_RS02095
   MetaNetX MNXR94217

179. Lysophospholipase L2 (2-acylglycerophosphoethanolamine, n-C14:0), EC 3.1.1.5
   2-Acyl-sn-glycero-3-phosphoethanolamine (n-C14:0) + H2O → sn-Glycero-3-phosphoethanolamine + H+ + tetradecanoate (n-C14:0)  (cytoplasm)
   Genes: HMPREF1144_RS02095
   MetaNetX MNXR3312

180. Lysophospholipase L2 (2-acylglycerophosphoethanolamine, n-C14:1), EC 3.1.1.5
   2-Acyl-sn-glycero-3-phosphoethanolamine (n-C14:1) + H2O → sn-Glycero-3-phosphoethanolamine + H+ + tetradecenoate (n-C14:1)  (cytoplasm)
   Genes: HMPREF1144_RS02095
   MetaNetX MNXR94218

181. Lysophospholipase L2 (2-acylglycerophosphoethanolamine, n-C16:0), EC 3.1.1.5
   2-Acyl-sn-glycero-3-phosphoethanolamine (n-C16:0) + H2O → sn-Glycero-3-phosphoethanolamine + H+ + Hexadecanoate (n-C16:0)  (cytoplasm)
   Genes: HMPREF1144_RS02095
   MetaNetX MNXR69370

182. Lysophospholipase L2 (2-acylglycerophosphoethanolamine, n-C16:1), EC 3.1.1.5
   2-Acyl-sn-glycero-3-phosphoethanolamine (n-C16:1) + H2O → sn-Glycero-3-phosphoethanolamine + H+ + Hexadecenoate (n-C16:1)  (cytoplasm)
   Genes: HMPREF1144_RS02095
   MetaNetX MNXR94219

183. Lysophospholipase L2 (2-acylglycerophosphoethanolamine, n-C18:0), EC 3.1.1.5
   2-Acyl-sn-glycero-3-phosphoethanolamine (n-C18:0) + H2O → sn-Glycero-3-phosphoethanolamine + H+ + octadecanoate (n-C18:0)  (cytoplasm)
   Genes: HMPREF1144_RS02095
   MetaNetX MNXR69371

184. Lysophospholipase L2 (2-acylglycerophosphoethanolamine, n-C18:1), EC 3.1.1.5
   2-Acyl-sn-glycero-3-phosphoethanolamine (n-C18:1) + H2O → sn-Glycero-3-phosphoethanolamine + H+ + octadecenoate (n-C18:1)  (cytoplasm)
   Genes: HMPREF1144_RS02095
   MetaNetX MNXR94220

185. Lysophospholipase L2 (2-acylglycerophosphoglycerol, n-C12:0), EC 3.1.1.5
   2-Acyl-sn-glycero-3-phosphoglycerol (n-C12:0) + H2O → laurate + Glycerophosphoglycerol + H+  (cytoplasm)
   Genes: HMPREF1144_RS02095
   MetaNetX MNXR94221

186. Lysophospholipase L2 (2-acylglycerophosphoglycerol, n-C14:0), EC 3.1.1.5
   2-Acyl-sn-glycero-3-phosphoglycerol (n-C14:0) + H2O → Glycerophosphoglycerol + H+ + tetradecanoate (n-C14:0)  (cytoplasm)
   Genes: HMPREF1144_RS02095
   MetaNetX MNXR94222

187. Lysophospholipase L2 (2-acylglycerophosphoglycerol, n-C14:1), EC 3.1.1.5
   2-Acyl-sn-glycero-3-phosphoglycerol (n-C14:1) + H2O → Glycerophosphoglycerol + H+ + tetradecenoate (n-C14:1)  (cytoplasm)
   Genes: HMPREF1144_RS02095
   MetaNetX MNXR94223

188. Lysophospholipase L2 (2-acylglycerophosphoglycerol, n-C16:0), EC 3.1.1.5
   2-Acyl-sn-glycero-3-phosphoglycerol (n-C16:0) + H2O → Glycerophosphoglycerol + H+ + Hexadecanoate (n-C16:0)  (cytoplasm)
   Genes: HMPREF1144_RS02095
   MetaNetX MNXR94224

189. Lysophospholipase L2 (2-acylglycerophosphoglycerol, n-C16:1), EC 3.1.1.5
   2-Acyl-sn-glycero-3-phosphoglycerol (n-C16:1) + H2O → Glycerophosphoglycerol + H+ + Hexadecenoate (n-C16:1)  (cytoplasm)
   Genes: HMPREF1144_RS02095
   MetaNetX MNXR94225

190. Lysophospholipase L2 (2-acylglycerophosphoglycerol, n-C18:0), EC 3.1.1.5
   2-Acyl-sn-glycero-3-phosphoglycerol (n-C18:0) + H2O → Glycerophosphoglycerol + H+ + octadecanoate (n-C18:0)  (cytoplasm)
   Genes: HMPREF1144_RS02095
   MetaNetX MNXR94226

191. Lysophospholipase L2 (2-acylglycerophosphoglycerol, n-C18:1), EC 3.1.1.5
   2-Acyl-sn-glycero-3-phosphoglycerol (n-C18:1) + H2O → Glycerophosphoglycerol + H+ + octadecenoate (n-C18:1)  (cytoplasm)
   Genes: HMPREF1144_RS02095
   MetaNetX MNXR94227